SRR22360836_bin.4 (ParkinsonLab/Chicken_microbiome): IMPSYN-HIGH-HCO3
Organism: Massilicoli timonensis
3 reactions and 2 genes.
The model file names no subsystems; reactions are grouped by the subsystem or pathway that their identifiers have in BiGG, VMH, KEGG or MetaCyc, so a group may be only a fragment of its pathway.

- H2O + IMP <=> FAICAR in the cytosol. IMP 1,2-hydrolase (decyclizing) (EC 3.5.4.10), encoded by k141_61680_4809_3280. KEGG R01127; MetaNetX MNXR100783.
- 10-Formyltetrahydrofolate + AICAR <=> Tetrahydrofolate + FAICAR in the cytosol. 10-Formyltetrahydrofolate:5'-phosphoribosyl-5-amino-4-imidazolecarboxamide formyltransferase (EC 2.1.2.3), encoded by k141_61680_4809_3280. KEGG R04560; MetaNetX MNXR95639.
- ATP + L-Aspartate + 5'-Phosphoribosyl-4-carboxy-5-aminoimidazole => Phosphate + H+ + ADP + SAICAR in the cytosol. 1-(5-Phosphoribosyl)-5-amino-4-carboxyimidazole:L-aspartate ligase (ADP-forming) (EC 6.3.2.6), encoded by k141_94250_6_596. MetaNetX MNXR103158.